L-proline degradation into L-glutamate in Gracilimonas mengyeensis

Class: Amino-acid degradation. Proteins placed by automatic annotation (unreviewed entries).

Sub-pathway: L-glutamate from L-proline
Step 1 of 2: proline dehydrogenase (EC 1.5.5.2). Genes: SAMN06265219_106219 (A0A521CXK9)
  L-proline + a quinone = (S)-1-pyrroline-5-carboxylate + a quinol + H(+) [RHEA:23784]
